MapMan bin: Protein homeostasis > ubiquitin-proteasome system > N-degron pathways > Arg/N-degron pathway > N-terminal modification
Species: Helianthus annuus
Database: MapMan bin assignment (PLAZA 5.0)
Identifier: 19.2.1.2.1
Parent bin: Protein homeostasis > ubiquitin-proteasome system > N-degron pathways > Arg/N-degron pathway
Child terms with annotated genes: Protein homeostasis > ubiquitin-proteasome system > N-degron pathways > Arg/N-degron pathway > N-terminal modification > cysteine oxidase (PCO) (8); Protein homeostasis > ubiquitin-proteasome system > N-degron pathways > Arg/N-degron pathway > N-terminal modification > arginyl-tRNA-protein transferase (ATE) (3); Protein homeostasis > ubiquitin-proteasome system > N-degron pathways > Arg/N-degron pathway > N-terminal modification > Nt-glutamine amidase (NTAQ) (1); Protein homeostasis > ubiquitin-proteasome system > N-degron pathways > Arg/N-degron pathway > N-terminal modification > Nt-asparagine amidase (NTAN) (1)

Protein homeostasis > ubiquitin-proteasome system > N-degron pathways > Arg/N-degron pathway > N-terminal modification > cysteine oxidase (PCO) (8):
- HanXRQChr02g0056401
- HanXRQChr05g0157791
- HanXRQChr11g0348161
- HanXRQChr13g0398961
- HanXRQChr14g0449301
- HanXRQChr14g0449951
- HanXRQChr16g0526081
- HanXRQChr17g0559221

Protein homeostasis > ubiquitin-proteasome system > N-degron pathways > Arg/N-degron pathway > N-terminal modification > arginyl-tRNA-protein transferase (ATE) (3):
- HanXRQChr14g0459851
- HanXRQChr06g0172261
- HanXRQChr14g0459841

Protein homeostasis > ubiquitin-proteasome system > N-degron pathways > Arg/N-degron pathway > N-terminal modification > Nt-glutamine amidase (NTAQ) (1):
- HanXRQChr15g0491151

Protein homeostasis > ubiquitin-proteasome system > N-degron pathways > Arg/N-degron pathway > N-terminal modification > Nt-asparagine amidase (NTAN) (1):
- HanXRQChr01g0018681
